A KEGG organism pathway
Organism: Asticcacaulis excentricus (Prokaryotes > Bacteria > Alphaproteobacteria > Asticcacaulis)
Projected from a reference pathway through KEGG orthologs, so not all of it need apply to this organism.

Genes
  Astex_2510: isocitrate dehydrogenase, NADP-dependent [K00031; EC 1.1.1.42]
  Astex_2032: Hydroxymethylglutaryl-CoA lyase [K01640; EC 4.1.3.4]
  Astex_0553: Catalase [K03781; EC 1.11.1.6]
  Astex_1090: Catalase [K03781; EC 1.11.1.6]
  Astex_1454: Catalase [K03781; EC 1.11.1.6]
  Astex_3085: superoxide dismutase copper/zinc binding protein [K04565; EC 1.15.1.1]
  Astex_1042: Manganese/iron superoxide dismutase-like protein [K04564; EC 1.15.1.1]
  Astex_2908: Superoxide dismutase [K04564; EC 1.15.1.1]

This pathway is Peroxisome - Asticcacaulis excentricus.
KEGG pathway aex04146
Class: Cellular Processes > Transport and catabolism
